Sulfur metabolism - Ruminococcus albus
KEGG pathway ral00920
Organism: Ruminococcus albus (Prokaryotes > Bacteria > Clostridia > Ruminococcus)
Derived from the reference map by orthology, which does not show that the pathway is active here.
Class: Metabolism > Energy metabolism

Sulfur is an essential element for life and the metabolism of organic sulfur compounds plays an important role in the global sulfur cycle. Sulfur occurs in various oxidation states ranging from +6 in sulfate to -2 in sulfide (H2S). Sulfate reduction can occur in both an energy consuming assimilatory pathway and an energy producing dissimilatory pathway. The assimilatory pathway, which is found in a wide range of organisms, produces reduced sulfur compounds for the biosynthesis of S-containing amino acids and does not lead to direct excretion of sulfide. In the dissimilatory pathway, which is restricted to obligatory anaerobic bacterial and archaeal lineages, sulfate (or sulfur) is the terminal electron acceptor of the respiratory chain producing large quantities of inorganic sulfide. Both pathways start from the activation of sulfate by reaction with ATP to form adenylyl sulfate (APS). In the assimilatory pathway APS is converted to 3'-phosphoadenylyl sulfate (PAPS) and then reduced to sulfite, and sulfite is further reduced to sulfide by the assimilatory sulfite reductase. In the dissimilatory pathway APS is directly reduced to sulfite, and sulfite is further reduced to sulfide by the dissimilatory sulfite reductase. The capacity for oxidation of sulfur is quite widespread among bacteria and archaea, comprising phototrophs and chemolithoautotrophs. The SOX (sulfur-oxidation) system is a well-known sulfur oxidation pathway and is found in both photosynthetic and non-photosynthetic sulfur-oxidizing bacteria. Green sulfur bacteria and purple sulfur bacteria carry out anoxygenic photosynthesis with reduced sulfur compounds such as sulfide and elemental sulfur, as well as thiosulfate (in some species with the SOX system), as the electron donor for photoautotrophic growth. In some chemolithoautotrophic sulfur oxidizers (such as Thiobacillus denitrificans), it has been suggested that dissimilatory sulfur reduction enzymes operate in the reverse direction, forming a sulfur oxidation pathway from sulfite to APS and then to sulfate.

## Cysteine biosynthesis, serine => cysteine (module M00021, complete in this genome)
Step 1: L-Serine => O-Acetyl-L-serine. L-Serine + Acetyl-CoA <=> O-Acetyl-L-serine + CoA (R00586, EC 2.3.1.30). Catalysed by serine O-acetyltransferase: Rumal_2206, Rumal_2541.
Step 2: O-Acetyl-L-serine + Hydrogen sulfide => L-Cysteine. O-Acetyl-L-serine + Hydrogen sulfide <=> L-Cysteine + Acetate (R00897, EC 2.5.1.47). Catalysed by cysteine synthase: Rumal_0078, Rumal_1884, Rumal_1945, Rumal_2440.

## Further reactions
* 3'-Phosphoadenylyl sulfate => Adenylyl sulfate. 3'-Phosphoadenylyl sulfate + H2O <=> Adenylyl sulfate + Orthophosphate (R00508, EC 3.1.3.7). Catalysed by bifunctional oligoribonuclease and PAP phosphatase NrnA: Rumal_3016.
* L-Homoserine => O-Succinyl-L-homoserine. Succinyl-CoA + L-Homoserine <=> CoA + O-Succinyl-L-homoserine (R01777, EC 2.3.1.46). Catalysed by homoserine O-succinyltransferase/O-acetyltransferase: Rumal_2043, Rumal_2433.

## Other genes on the map
* Rumal_2032: ABC transporter related protein [K15555; EC 7.6.2.14]
* Rumal_2033: sulfonate transport system permease protein [K15554]
* Rumal_2034: sulfonate transport system substrate-binding protein [K15553]

## Compounds on the reference map, across all species
Acetate; Succinate; 3'-Phosphoadenylyl sulfate; Adenosine 3',5'-bisphosphate; Sulfate; L-Serine; L-Methionine; Acetaldehyde; Sulfur; Sulfite; L-Cysteine; L-Homocysteine; Propanoate; Adenylyl sulfate; Taurine; L-Homoserine; Hydrogen sulfide; Thiosulfate; Methanethiol; Acrylic acid; Dimethyl sulfide; Propenoyl-CoA; O-Acetyl-L-serine; 3-Hydroxypropanoate; O-Succinyl-L-homoserine; 4-Methylthio-2-oxobutanoic acid; Trithionate; Tetrathionate; S-Methyl-L-methionine; 2-(Methylthio)ethanesulfonate; S,S-Dimethyl-beta-propiothetin; 3-(Methylthio)propanoate; Dimethyl sulfone; Dimethyl sulfoxide; Methanesulfonic acid; Alkanesulfonate; S-Sulfanylglutathione; Polysulfide; 3-(Methylthio)propanoyl-CoA; 3-(Methylthio)acryloyl-CoA; (2R)-2-Hydroxy-4-(methylsulfanyl)butanoate; (2R)-4-(Dimethylsulfaniumyl)-2-hydroxybutanoate; Protein-trisulfide; 3-Aminopropyl(dimethyl)sulfanium; 3-Dimethylsulfoniopropionaldehyde

## Modules complete in this genome
* Cysteine biosynthesis, serine => cysteine (M00021)

## Related pathways
* Glycine, serine and threonine metabolism; Cysteine and methionine metabolism; Propanoate metabolism; Methane metabolism; Other carbon fixation pathways
